Organism: Actinomadura decatromicini. Proteins placed by automatic annotation (unreviewed entries).

Sub-pathway: heme O from protoheme
Step 1 of 1: heme o synthase (EC 2.5.1.141). Genes: ctaB (FXF68_32430, A0A5D3FBT4)
  heme b + (2E,6E)-farnesyl diphosphate + H2O = Fe(II)-heme o + diphosphate [RHEA:28070]

Pathway: heme O biosynthesis (porphyrin-containing compound metabolism) in Actinomadura decatromicini.
